Cell wall organisation > pectin > rhamnogalacturonan I > biosynthesis > 1,5-alpha-arabinosyltransferase
Triticum dicoccoides, MapMan bin assignment (PLAZA 5.0)

Identifier: 21.3.2.1.2
Parent bin: Cell wall organisation > pectin > rhamnogalacturonan I > biosynthesis

Genes assigned to this bin (2):
- TRIDC2AG025950
- TRIDC2BG030440
